Organism: Oikopleura dioica. Proteins placed by automatic annotation (unreviewed entries).

Other members. Genes: GSOID_T00000595001 (E4WS61), GSOID_T00000749001 (E4WSL2), GSOID_T00009001001 (E4WVU3), GSOID_T00009040001 (E4WVY1), GSOID_T00009095001 (E4WW32), GSOID_T00015077001 (E4X047), GSOID_T00014885001 (E4X0S8), GSOID_T00017617001 (E4X2Y5), GSOID_T00017756001 (E4X3B5), GSOID_T00001052001 (E4X3U2), GSOID_T00002179001 (E4X4V6), GSOID_T00002698001 (E4X5T9), GSOID_T00002465001 (E4X612), GSOID_T00004163001 (E4X8S2), GSOID_T00005629001 (E4XBA8), GSOID_T00007756001 (E4XCA0), GSOID_T00007788001 (E4XCD0), GSOID_T00008371001 (E4XDX2), GSOID_T00010370001 (E4XFW3), GSOID_T00010699001 (E4XGT4), GSOID_T00010846001 (E4XH76), GSOID_T00012399001 (E4XIH6), GSOID_T00012978001 (E4XK29), GSOID_T00014561001 (E4XLH3), GSOID_T00016617001 (E4XNL8), GSOID_T00016669001 (E4XNR7), GSOID_T00002852001 (E4XST1), GSOID_T00003808001 (E4XTK2), GSOID_T00006972001 (E4XWF3), GSOID_T00012083001 (E4XZX6), GSOID_T00016395001 (E4Y2J4)

Pathway: protein ubiquitination (protein modification) in Oikopleura dioica.
